L-arginine biosynthesis in Microbispora catharanthi

Class: Amino-acid biosynthesis. Proteins placed by automatic annotation (unreviewed entries).

Sub-pathway: N(2)-acetyl-L-ornithine from L-glutamate
Step 1 of 4: amino-acid N-acetyltransferase (EC 2.3.1.1); glutamate N-acetyltransferase (EC 2.3.1.35). Genes: argJ (FH610_014675, A0A5N6BVM7)
  L-glutamate + acetyl-CoA = N-acetyl-L-glutamate + CoA + H(+) [RHEA:24292]
  N(2)-acetyl-L-ornithine + L-glutamate = N-acetyl-L-glutamate + L-ornithine [RHEA:15349]
Step 2 of 4: acetylglutamate kinase (EC 2.7.2.8). Genes: argB (FH610_014670, A0A5N6BV59)
  N-acetyl-L-glutamate + ATP = N-acetyl-L-glutamyl 5-phosphate + ADP [RHEA:14629]
Step 3 of 4: N-acetyl-gamma-glutamyl-phosphate reductase (EC 1.2.1.38). Genes: argC (FH610_014680, A0A5N6BVA7)
  N-acetyl-L-glutamate 5-semialdehyde + phosphate + NADP(+) = N-acetyl-L-glutamyl 5-phosphate + NADPH + H(+) [RHEA:21588]
Step 4 of 4: acetylornithine transaminase (EC 2.6.1.11). Genes: argD (FH610_014665, A0A5N6BV78)
  N(2)-acetyl-L-ornithine + 2-oxoglutarate = N-acetyl-L-glutamate 5-semialdehyde + L-glutamate [RHEA:18049]

Sub-pathway: carbamoyl phosphate from bicarbonate
Step 1 of 1: carbamoyl-phosphate synthase (glutamine-hydrolyzing) (EC 6.3.5.5). Genes: carA (FH610_012505, A0A5N6BYJ0)
  hydrogencarbonate + L-glutamine + 2 ATP + H2O = carbamoyl phosphate + L-glutamate + 2 ADP + phosphate + 2 H(+) [RHEA:18633]
  L-glutamine + H2O = L-glutamate + NH4(+) [RHEA:15889]
Step 1 of 1: carbamoyl-phosphate synthase (glutamine-hydrolyzing) (EC 6.3.5.5); carbamoyl-phosphate synthase (ammonia) (EC 6.3.4.16). Genes: carB (FH610_012500, A0A5N6BYK5)
  hydrogencarbonate + L-glutamine + 2 ATP + H2O = carbamoyl phosphate + L-glutamate + 2 ADP + phosphate + 2 H(+) [RHEA:18633]
  hydrogencarbonate + NH4(+) + 2 ATP = carbamoyl phosphate + 2 ADP + phosphate + 2 H(+) [RHEA:18029]

Sub-pathway: L-arginine from L-ornithine and carbamoyl phosphate
Step 2 of 3: argininosuccinate synthase (EC 6.3.4.5). Genes: argG (FH610_016860, A0A5N6BU61)
  L-citrulline + L-aspartate + ATP = 2-(N(omega)-L-arginino)succinate + AMP + diphosphate + H(+) [RHEA:10932]
Step 3 of 3: argininosuccinate lyase (EC 4.3.2.1). Genes: argH (FH610_014650, A0A5N6BW46)
  2-(N(omega)-L-arginino)succinate = fumarate + L-arginine [RHEA:24020]

Not placed at a step:
Other members. Genes: argR (FH610_014655, A0A5N6BV39)
